# Glyoxylate and dicarboxylate metabolism - Ferroplasma acidiphilum
KEGG pathway fai00630
Organism: Ferroplasma acidiphilum (Prokaryotes > Archaea > Thermoplasmatota > Ferroplasma)
Projected from a reference pathway through KEGG orthologs, so not all of it need apply to this organism.
Class: Metabolism > Carbohydrate metabolism

Glyoxylate cycle (module M00012, partly present):
Step 1: Acetyl-CoA + Oxaloacetate <=> Citrate. Citrate + CoA <=> Acetyl-CoA + H2O + Oxaloacetate (R00351, EC 2.3.3.1). Catalysed by citrate synthase: FAD_1100, FAD_1165.
Step 2: Citrate <=> cis-Aconitate. Citrate <=> cis-Aconitate + H2O (R01325, EC 4.2.1.3). Catalysed by aconitate hydratase: FAD_0701.
Step 3: cis-Aconitate <=> Isocitrate. Isocitrate <=> cis-Aconitate + H2O (R01900, EC 4.2.1.3). Catalysed by aconitate hydratase: FAD_0701.
Step 4: Isocitrate => Glyoxylate. Reaction R00479. No gene is listed for this step.
Step 5: Acetyl-CoA + Glyoxylate => (S)-Malate. Reaction R00472 or R00473 then R10612. No gene is listed for this step.
Step 6: (S)-Malate <=> Oxaloacetate. (S)-Malate + NAD+ <=> Oxaloacetate + NADH + H+ (R00342, EC 1.1.1.37). Catalysed by malate dehydrogenase: FAD_0718.

Further reactions:
* Acetyl-CoA => Acetoacetyl-CoA. 2 Acetyl-CoA <=> CoA + Acetoacetyl-CoA (R00238, EC 2.3.1.9). Catalysed by acetyl-CoA C-acetyltransferase: FAD_0051, FAD_1242, FAD_1550.
* (R)-Methylmalonyl-CoA <=> Succinyl-CoA (R00833, EC 5.4.99.2). Catalysed by methylmalonyl-CoA mutase, N-terminal domain: FAD_0302; methylmalonyl-CoA mutase, C-terminal domain: FAD_0301.
* 2-Phosphoglycolate => Glycolate. 2-Phosphoglycolate + H2O <=> Glycolate + Orthophosphate (R01334, EC 3.1.3.18). Catalysed by phosphoglycolate phosphatase: FAD_0732; phosphoglycolate phosphatase: FAD_0407.
* Glycolate + Oxygen <=> Glyoxylate + Hydrogen peroxide (R00475, EC 1.1.3.15). Catalysed by glycolate dehydrogenase FAD-linked subunit: FAD_1130.
* Glyoxylate + L-Glutamate => 2-Oxoglutarate + Glycine. Glycine + 2-Oxoglutarate <=> Glyoxylate + L-Glutamate (R00372, EC 2.6.1.-). Catalysed by 2-aminoadipate transaminase: lysN (FAD_1777).
* Glyoxylate => Glycine. L-Alanine + Glyoxylate <=> Pyruvate + Glycine (R00369, EC 2.6.1.-). Catalysed by 2-aminoadipate transaminase: lysN.
* Glycine => L-Serine. 5,10-Methylenetetrahydrofolate + Glycine + H2O <=> Tetrahydrofolate + L-Serine (R00945, EC 2.1.2.1). Catalysed by glycine hydroxymethyltransferase: FAD_0643, FAD_1713.
* Hydroxypyruvate => D-Glycerate. D-Glycerate + NAD+ <=> Hydroxypyruvate + NADH + H+ (R01388, EC 1.1.1.26). Catalysed by glyoxylate reductase: FAD_1347, FAD_1419.
* Glycine => Ammonia. Glycine + Tetrahydrofolate + NAD+ <=> 5,10-Methylenetetrahydrofolate + Ammonia + CO2 + NADH + H+ (R01221, EC 1.4.1.27). Catalysed by glycine cleavage system P protein (glycine dehydrogenase) subunit 1: FAD_0450; glycine cleavage system P protein (glycine dehydrogenase) subunit 2: FAD_0451; dihydrolipoyl dehydrogenase: FAD_1759; glycine cleavage system T protein (aminomethyltransferase): FAD_1832; glycine cleavage system H protein: FAD_0112.
* Formate <=> CO2. Formate + NAD+ <=> H+ + CO2 + NADH (R00519, EC 1.17.1.9). Catalysed by formate dehydrogenase major subunit: FAD_0903.
* Glycolate => Glyoxylate. Glycolate + Acceptor <=> Glyoxylate + Reduced acceptor (R00476, EC 1.1.99.14). Catalysed by glycolate dehydrogenase FAD-linked subunit: FAD_1130.
* Glycolate <=> Glyoxylate. Glycolate + NAD+ <=> Glyoxylate + NADH + H+ (R00717, EC 1.1.1.26). Catalysed by glyoxylate reductase: FAD_1347, FAD_1419.
* L-Glutamate => L-Glutamine. ATP + L-Glutamate + Ammonia <=> ADP + Orthophosphate + L-Glutamine (R00253, EC 6.3.1.2). Catalysed by glutamine synthetase: FAD_1043, FAD_1847.
* D-Glycerate => 2-Phospho-D-glycerate. D-Glycerate + ATP <=> 2-Phospho-D-glycerate + ADP (R08572, EC 2.7.1.165). Catalysed by glycerate 2-kinase: FAD_0831.
* Acetate => Acetyl-CoA. ATP + Acetate + CoA <=> AMP + Diphosphate + Acetyl-CoA (R00235, EC 6.2.1.1). Catalysed by acetyl-CoA synthetase: FAD_1022.
* N-Formylderivatives => Formate. L-Formylkynurenine + H2O <=> Formate + L-Kynurenine (R01959, EC 3.5.1.9). Catalysed by arylformamidase: FAD_0375.

Modules complete in this genome:
* Glycine cleavage system (M00621)
